S-adenosyl-L-methionine salvage II

Organism: Brachypodium distachyon
Source: BrachypodiumCyc table of 20230103 (computationally predicted pathway/genome database)

Identifier: PWY-5041
Synonyms: activated methyl cycle; SAM cycle
Pathway class: S-adenosyl-L-methionine Biosynthesis
Evidence in the reference record: computational

Summary (from the reference record of this pathway):
About 20% of methionine is used as a building block of proteins, and the rest of the methionine pool is converted to S-adenosyl-L-methionine (SAM) which is a methyl donor used for many cellular transmethylation reactions. Utilization of the methyl group of SAM is coupled by recycling of the homocysteinyl moiety and regeneration of methionine via the S-adenosyl-L-methionine salvage II (SAM cycle), also known as the activated methyl cycle. Within the SAM cycle, upon donating the methyl group, SAM is converted to S-adenosyl-L-homocysteine (SAH). SAH is then hydrolyzed to homocysteine by SAH hydrolase. The SAH hydrolase reaction is reversible and the equilibrium favors the synthesis of SAH not the hydrolysis of SAH. Thus removal of the hydrolysis products, homocysteine and adenosine, is critical to continual the SAM cycle, which is achieved by metabolizing homocysteine to methione via methione synthase. SAM is then regenerated from methionine to finish the cycle. The pathway is believed to occur universally in many organisms and is located in the cytosol[PMID 15024005]. The SAM cycle was shown to operate in young tea leaves where caffeine biosynthesis also occurs. The methyl group donated by SAM and the adenosine released from SAH were both incorporated to caffeine [PMID 11418110]. The methyl group is used in the three N-methylation steps of caffeine biosynthesis, whereas adenosine is one of the sources of the purine ring of caffeine.

Reaction steps:
1. ATP + L-methionine + H2O => S-adenosyl-L-methionine + phosphate + diphosphate (EC 2.5.1.6; S-ADENMETSYN-RXN)
   enzyme: methionine adenosyltransferase, encoded by Bradi2g11250, Bradi2g12150, Bradi2g12160
   follows step 4
2. S-adenosyl-L-methionine + a demethylated methyl acceptor => S-adenosyl-L-homocysteine + a methylated methyl acceptor + H+ (EC 2.1.1; RXN-7605)
   no enzyme is linked to this step in the database
3. S-adenosyl-L-homocysteine + H2O => L-homocysteine + adenosine (EC 3.3.1.1; ADENOSYLHOMOCYSTEINASE-RXN)
   enzyme: adenosylhomocysteinase, encoded by Bradi4g19457
4. 5-methyltetrahydropteroyl tri-L-glutamate + L-homocysteine => tetrahydropteroyl tri-L-glutamate + L-methionine (EC 2.1.1.14; HOMOCYSMET-RXN)
   enzyme: cobalamin-independent homocysteine transmethylase, encoded by Bradi1g13290, Bradi4g01200

Genes (6): Bradi2g11250, Bradi2g12150, Bradi2g12160, Bradi4g19457, Bradi1g13290, Bradi4g01200
